Organism: Acetobacter okinawensis. Proteins placed by automatic annotation (unreviewed entries).

Sub-pathway: phosphatidylethanolamine from CDP-diacylglycerol
Step 2 of 2: phosphatidylserine decarboxylase (EC 4.1.1.65). Genes: psd (HK26_09350, A0A252BW36)
  a 1,2-diacyl-sn-glycero-3-phospho-L-serine + H(+) = a 1,2-diacyl-sn-glycero-3-phosphoethanolamine + CO2 [RHEA:20828]

Pathway: phosphatidylethanolamine biosynthesis (phospholipid metabolism) in Acetobacter okinawensis.
